# Solute transport > carrier-mediated transport > ZIP family > metal cation transporter (ZTP)

Organism: Marchantia polymorpha
Source: MapMan bin assignment (PLAZA 5.0)

Genes assigned to this bin (1):
- Mapoly0039s0091

Identifier: 24.2.11.4
Parent bin: Solute transport > carrier-mediated transport > ZIP family
